A KEGG organism pathway
Organism: Colias croceus (clouded yellow) (Eukaryotes > Animals > Insects > Lepidoptera)
Derived from the reference map by orthology, which does not show that the pathway is active here.

Reactions
GM2 => GM3. GM2 + H2O <=> GM3 + N-Acetyl-D-galactosamine (R06004, EC 3.2.1.52). Catalysed by hexosaminidase: Hexo1 (123693595), Hexo2 (123694356), 123699229.

Other genes on the map
123696262: acetyl-coenzyme A transporter 1 [K03372; EC 2.3.1.-]

The pathway described above: Glycosphingolipid biosynthesis - ganglio series - Colias croceus (clouded yellow)
KEGG pathway ccrc00604
Class: Metabolism > Glycan biosynthesis and metabolism
